Glyoxylate and dicarboxylate metabolism - Talaromyces marneffei
KEGG pathway tmf00630
Organism: Talaromyces marneffei (Eukaryotes > Fungi > Ascomycetes > Eurotiomycetes)
The steps and any description are KEGG's general ones. This genome's genes are matched to them by orthology.
Class: Metabolism > Carbohydrate metabolism

Glyoxylate cycle (module M00012, complete in this genome):
1. Acetyl-CoA + Oxaloacetate <=> Citrate. Citrate + CoA <=> Acetyl-CoA + H2O + Oxaloacetate (R00351, EC 2.3.3.1). Catalysed by citrate synthase: EYB26_007011, EYB26_007409.
2. Citrate <=> cis-Aconitate. Citrate <=> cis-Aconitate + H2O (R01325, EC 4.2.1.3). Catalysed by aconitate hydratase: EYB26_003949.
3. cis-Aconitate <=> Isocitrate. Isocitrate <=> cis-Aconitate + H2O (R01900, EC 4.2.1.3). Catalysed by aconitate hydratase: EYB26_003949.
4. Isocitrate => Glyoxylate. Isocitrate <=> Succinate + Glyoxylate (R00479, EC 4.1.3.1). Catalysed by isocitrate/methylisocitrate lyase: EYB26_004091, EYB26_000196.
5. Acetyl-CoA + Glyoxylate <=> (S)-Malate. (S)-Malate + CoA <=> Acetyl-CoA + H2O + Glyoxylate (R00472, EC 2.3.3.9). Catalysed by malate synthase: EYB26_000556.
6. (S)-Malate <=> Oxaloacetate. (S)-Malate + NAD+ <=> Oxaloacetate + NADH + H+ (R00342, EC 1.1.1.37). Catalysed by malate dehydrogenase: EYB26_007380, EYB26_009640.

Photorespiration (module M00532, partly present):
1. D-Ribulose 1,5-bisphosphate => 2-Phosphoglycolate + 3-Phospho-D-glycerate. Reaction R03140. No gene is listed for this step.
2. 2-Phosphoglycolate => Glycolate. Reaction R01334. No gene is listed for this step.
3. Glycolate + Oxygen <=> Glyoxylate + Hydrogen peroxide (R00475, EC 1.1.3.15). Catalysed by (S)-2-hydroxy-acid oxidase: EYB26_008520.
4. Hydrogen peroxide => Oxygen. 2 Hydrogen peroxide <=> Oxygen + 2 H2O (R00009, EC 1.11.1.6). Catalysed by catalase: EYB26_003502, EYB26_000224, EYB26_009964.
5. From the product of step 3: Glyoxylate + L-Glutamate => 2-Oxoglutarate + Glycine. Glycine + 2-Oxoglutarate <=> Glyoxylate + L-Glutamate (R00372, EC 2.6.1.44). Catalysed by alanine-glyoxylate transaminase / serine-glyoxylate transaminase / serine-pyruvate transaminase: EYB26_000996.
Alternative to step 5: Glyoxylate => Glycine. L-Alanine + Glyoxylate <=> Pyruvate + Glycine (R00369, EC 2.6.1.44). Catalysed by alanine-glyoxylate transaminase / serine-glyoxylate transaminase / serine-pyruvate transaminase: EYB26_000996.
6. Glycine => L-Serine. 5,10-Methylenetetrahydrofolate + Glycine + H2O <=> Tetrahydrofolate + L-Serine (R00945, EC 2.1.2.1). Catalysed by glycine hydroxymethyltransferase: EYB26_003267, EYB26_005674.
7. L-Serine + Glyoxylate <=> Hydroxypyruvate + Glycine (R00588, EC 2.6.1.45). Catalysed by alanine-glyoxylate transaminase / serine-glyoxylate transaminase / serine-pyruvate transaminase: EYB26_000996.
8. Hydroxypyruvate => D-Glycerate. D-Glycerate + NAD+ <=> Hydroxypyruvate + NADH + H+ (R01388, EC 1.1.1.26). Catalysed by glyoxylate reductase: EYB26_002719, EYB26_005405.
9. D-Glycerate => 3-Phospho-D-glycerate. ATP + D-Glycerate <=> ADP + 3-Phospho-D-glycerate (R01514, EC 2.7.1.31). Catalysed by D-glycerate 3-kinase: EYB26_004896.
10. From the product of step 7: Glycine => Ammonia. Glycine + Tetrahydrofolate + NAD+ <=> 5,10-Methylenetetrahydrofolate + Ammonia + CO2 + NADH + H+ (R01221, EC 1.4.1.27). Catalysed by glycine cleavage system P protein (glycine dehydrogenase): EYB26_009181; dihydrolipoyl dehydrogenase: EYB26_004808; glycine cleavage system T protein (aminomethyltransferase): EYB26_005463; glycine cleavage system H protein: EYB26_006779.

Further reactions:
Acetyl-CoA => Acetoacetyl-CoA. 2 Acetyl-CoA <=> CoA + Acetoacetyl-CoA (R00238, EC 2.3.1.9). Catalysed by acetyl-CoA C-acetyltransferase: EYB26_007653, EYB26_000059.
Formate <=> CO2. Formate + NAD+ <=> H+ + CO2 + NADH (R00519, EC 1.17.1.9). Catalysed by formate dehydrogenase: EYB26_009666.
Glycolate <=> Glyoxylate. Glycolate + NAD+ <=> Glyoxylate + NADH + H+ (R00717, EC 1.1.1.26). Catalysed by glyoxylate reductase: EYB26_002719, EYB26_005405.
L-Glutamate => L-Glutamine. ATP + L-Glutamate + Ammonia <=> ADP + Orthophosphate + L-Glutamine (R00253, EC 6.3.1.2). Catalysed by glutamine synthetase: EYB26_004113, EYB26_007471, EYB26_000557.
Acetate => Acetyl-CoA. ATP + Acetate + CoA <=> AMP + Diphosphate + Acetyl-CoA (R00235, EC 6.2.1.1). Catalysed by acetyl-CoA synthetase: EYB26_005323.
4-Hydroxy-2-oxoglutarate <=> Pyruvate + Glyoxylate (R00470, EC 4.1.3.16). Catalysed by 4-hydroxy-2-oxoglutarate aldolase: EYB26_004448, EYB26_006504, EYB26_009474, EYB26_000617, EYB26_005107.
N-Formylderivatives => Formate. Formamide + H2O <=> Formate + Ammonia (R00524, EC 3.5.1.49). Catalysed by formamidase: EYB26_009418.

Compounds on the reference map, across all species:
Oxygen; CO2; Ammonia; Pyruvate; Acetyl-CoA; L-Glutamate; 2-Oxoglutarate; Hydrogen peroxide; Acetate; Oxaloacetate; Glycine; Succinate; Glyoxylate; Formate; L-Glutamine; L-Serine; Succinyl-CoA; Propanoyl-CoA; Glycerone phosphate; Butanoyl-CoA; (S)-Malate; Citrate; Glycolate; Hydroxypyruvate; 3-Phospho-D-glycerate; Oxalate; D-Glycerate; Glycolaldehyde; Isocitrate; Oxalyl-CoA; Acetoacetyl-CoA; cis-Aconitate; meso-Tartaric acid; 2-Phospho-D-glycerate; (S)-Methylmalonyl-CoA; Formyl-CoA; Crotonoyl-CoA; Pentanoyl-CoA; (R,R)-Tartaric acid; Dihydroxyfumarate; 2-Phosphoglycolate; 4-Hydroxy-2-oxoglutarate; 2-Hydroxy-3-oxopropanoate; D-Ribulose 1,5-bisphosphate; (R)-Methylmalonyl-CoA; Ethylene glycol; Mesaconate; 3-Ethylmalate; 3-Oxalomalate; 3-Propylmalate; Formyl phosphate; 2-Hydroxy-3-oxoadipate; 2-Hydroxy-3-oxosuccinate; trans-2,3-Epoxysuccinate; (R)-3-Hydroxybutanoyl-CoA; L-threo-3-Methylaspartate; L-Malyl-CoA; L-erythro-3-Methylmalyl-CoA; 2-Methylfumaryl-CoA; N-Formylderivatives; (2S)-Ethylmalonyl-CoA; (2S)-Methylsuccinyl-CoA; (2R)-Ethylmalonyl-CoA; D-Ribulose 1-phosphate

Modules complete in this genome:
Glyoxylate cycle (M00012)
Glycine cleavage system (M00621)

Related pathways:
Glycolysis / Gluconeogenesis; Citrate cycle (TCA cycle); Pentose phosphate pathway; Ascorbate and aldarate metabolism; Fatty acid degradation; Purine metabolism; Alanine, aspartate and glutamate metabolism; Glycine, serine and threonine metabolism; Pyruvate metabolism; Carbon fixation by Calvin cycle; Vitamin B6 metabolism; Nitrogen metabolism
